Coenzyme A biosynthesis in Vagococcus teuberi

Class: Cofactor biosynthesis. Proteins placed by automatic annotation (unreviewed entries).

Sub-pathway: CoA from (R)-pantothenate
Step 1 of 5: pantothenate kinase (EC 2.7.1.33). Genes: coaA (BHY08_09160, A0A1J0A7Q9)
  (R)-pantothenate + ATP = (R)-4'-phosphopantothenate + ADP + H(+) [RHEA:16373]
Step 4 of 5: pantetheine-phosphate adenylyltransferase (EC 2.7.7.3). Genes: coaD (BHY08_03435, A0A1J0A4Z2)
  (R)-4'-phosphopantetheine + ATP + H(+) = 3'-dephospho-CoA + diphosphate [RHEA:19801]
Step 5 of 5: dephospho-CoA kinase (EC 2.7.1.24). Genes: coaE (BHY08_04995, A0A1J0A5P4)
  3'-dephospho-CoA + ATP = ADP + CoA + H(+) [RHEA:18245]
